A KEGG organism pathway
Organism: Candidatus Fokinia solitaria (Prokaryotes > Bacteria > Alphaproteobacteria > Fokinia)
The steps and any description are KEGG's general ones. This genome's genes are matched to them by orthology.

Reaction sequence 1
1. Pyruvate + Thiamin diphosphate => 2-(alpha-Hydroxyethyl)thiamine diphosphate. Pyruvate + Thiamin diphosphate <=> 2-(alpha-Hydroxyethyl)thiamine diphosphate + CO2 (R00014, EC 1.2.4.1). Catalysed by pyruvate dehydrogenase E1 component subunit alpha: Fsol_00618; pyruvate dehydrogenase E1 component subunit beta: Fsol_00731.
2. 2-(alpha-Hydroxyethyl)thiamine diphosphate + Enzyme N6-(lipoyl)lysine <=> [Dihydrolipoyllysine-residue acetyltransferase] S-acetyldihydrolipoyllysine + Thiamin diphosphate (R03270, EC 1.2.4.1). Catalysed by pyruvate dehydrogenase E1 component subunit alpha: Fsol_00618; pyruvate dehydrogenase E1 component subunit beta: Fsol_00731.
3. [Dihydrolipoyllysine-residue acetyltransferase] S-acetyldihydrolipoyllysine <=> Acetyl-CoA + Enzyme N6-(dihydrolipoyl)lysine. Acetyl-CoA + Enzyme N6-(dihydrolipoyl)lysine <=> CoA + [Dihydrolipoyllysine-residue acetyltransferase] S-acetyldihydrolipoyllysine (R02569, EC 2.3.1.12). Catalysed by pyruvate dehydrogenase E2 component (dihydrolipoyllysine-residue acetyltransferase): Fsol_00422.
Alternative to steps 1-3: Pyruvate => Acetyl-CoA. Pyruvate + CoA + NAD+ <=> Acetyl-CoA + CO2 + NADH + H+ (R00209, EC 1.2.1.104). Catalysed by pyruvate dehydrogenase E1 component subunit alpha: Fsol_00618; pyruvate dehydrogenase E1 component subunit beta: Fsol_00731; dihydrolipoyl dehydrogenase: Fsol_00215, Fsol_00635; pyruvate dehydrogenase E2 component (dihydrolipoyllysine-residue acetyltransferase): Fsol_00422.
4. Enzyme N6-(dihydrolipoyl)lysine <=> Enzyme N6-(lipoyl)lysine. Enzyme N6-(dihydrolipoyl)lysine + NAD+ <=> Enzyme N6-(lipoyl)lysine + NADH + H+ (R07618, EC 1.8.1.4). Catalysed by dihydrolipoyl dehydrogenase: Fsol_00215, Fsol_00635.

Reaction sequence 2
1. (S)-Malate <=> Pyruvate + CO2. (S)-Malate + NADP+ <=> Pyruvate + CO2 + NADPH + H+ (R00216, EC 1.1.1.40). Catalysed by malate dehydrogenase (oxaloacetate-decarboxylating)(NADP+): Fsol_00740.
2. Pyruvate <=> Phosphoenolpyruvate. ATP + Pyruvate + Orthophosphate <=> AMP + Phosphoenolpyruvate + Diphosphate (R00206, EC 2.7.9.1). Catalysed by pyruvate, orthophosphate dikinase: Fsol_00748.

Further reactions
Acetyl phosphate <=> Acetate. ATP + Acetate <=> ADP + Acetyl phosphate (R00315, EC 2.7.2.1). Catalysed by acetate kinase: Fsol_00463.
Acetyl-CoA => Acetoacetyl-CoA. 2 Acetyl-CoA <=> CoA + Acetoacetyl-CoA (R00238, EC 2.3.1.9). Catalysed by acetyl-CoA C-acetyltransferase: Fsol_00484.

Compounds on the reference map, across all species
Pyruvate; Acetyl-CoA; Acetate; Oxaloacetate; Succinate; Formate; Thiamin diphosphate; Phosphoenolpyruvate; Malonyl-CoA; Acetaldehyde; Fumarate; (S)-Malate; (S)-Lactate; Acetyl phosphate; (R)-Lactate; Acetoacetyl-CoA; (S)-Lactaldehyde; Ethanol; Methylglyoxal; (R)-Lactaldehyde; (R)-2-Hydroxybutane-1,2,4-tricarboxylate; (R)-2-Ethylmalate; alpha-Isopropylmalate; Acetylenedicarboxylate; (R)-S-Lactoylglutathione; 2-Hydroxyethylenedicarboxylate; 2-(alpha-Hydroxyethyl)thiamine diphosphate; Acetyl adenylate; 2-Propylmalate; Enzyme N6-(lipoyl)lysine; Enzyme N6-(dihydrolipoyl)lysine; [Dihydrolipoyllysine-residue acetyltransferase] S-acetyldihydrolipoyllysine

The pathway described above: Pyruvate metabolism - Candidatus Fokinia solitaria
KEGG pathway fso00620
Class: Metabolism > Carbohydrate metabolism

Modules complete in this genome
Pyruvate oxidation, pyruvate => acetyl-CoA (M00307)
CAM (Crassulacean acid metabolism), light (M00169)

Related pathways
Glycolysis / Gluconeogenesis; Citrate cycle (TCA cycle); Fatty acid biosynthesis; Alanine, aspartate and glutamate metabolism; Glycine, serine and threonine metabolism; Lysine biosynthesis; Glyoxylate and dicarboxylate metabolism; Propanoate metabolism; Butanoate metabolism
